Organism: Cucumis sativus L.
Source: MapMan bin assignment (PLAZA 5.0)

Genes assigned to this bin (1):
- CsaV3_4G002340

MapMan bin: Secondary metabolism > terpenoids > carotenoid biosynthesis > xanthophylls > neoxanthin biosynthesis cofactor (NXD1)
Identifier: 9.1.6.2.5
Parent bin: Secondary metabolism > terpenoids > carotenoid biosynthesis > xanthophylls
